Organism: Actinotalea ferrariae CF5-4. Proteins placed by automatic annotation (unreviewed entries).

Sub-pathway: sn-glycerol 3-phosphate from glycerol
Step 1 of 1: glycerol kinase (EC 2.7.1.30). Genes: glpK (N866_14180, A0A021VSP0)
  glycerol + ATP = sn-glycerol 3-phosphate + ADP + H(+) [RHEA:21644]

Pathway: glycerol degradation via glycerol kinase pathway (polyol metabolism) in Actinotalea ferrariae CF5-4.
